Fatty acid biosynthesis in Aeromonas bestiarum
Subsystem of Aeromonas_bestiarum_S12_bc12_testmultiplegenomes (TheMEMOLab/SalmonMicrobialGenomeAtlas_SMGA), a genome-scale metabolic model of Aeromonas bestiarum. It holds 35 reactions and 24 genes.
The model file names no subsystems; reactions are grouped by the subsystem or pathway that their identifiers have in BiGG, VMH, KEGG or MetaCyc, so a group may be only a fragment of its pathway.

- ATP + Bicarbonate + Acetyl-CoA → H+ + ADP + Phosphate + Malonyl CoA in the cytosol. Acetyl CoA carbon dioxide ligase ADP forming (EC 6.4.1.2), encoded by Aeromonas_bestiarum_S12_bc12__testmultiplegenomes.RAST.CDS.3221 or Aeromonas_bestiarum_S12_bc12__testmultiplegenomes.RAST.CDS.1649.
- H+ + Malonyl CoA + ACP ⇌ CoA + Malonyl-[acyl-carrier protein] in the cytosol. Malonyl CoA acyl carrier protein S malonyltransferase (EC 2.3.1.39, 2.3.1.85, 2.3.1.86), encoded by (Aeromonas_bestiarum_S12_bc12__testmultiplegenomes.RAST.CDS.2150 or Aeromonas_bestiarum_S12_bc12__testmultiplegenomes.RAST.CDS.863 or Aeromonas_bestiarum_S12_bc12__testmultiplegenomes.RAST.CDS.864) or Aeromonas_bestiarum_S12_bc12__testmultiplegenomes.RAST.CDS.2152.
- Octanoyl-ACP (n-C8:0ACP) + Malonyl-[acyl-carrier protein] → CO2 + 3 Oxodecanoyl acyl carrier protein + ACP in the cytosol. Octanoyl acyl carrier protein malonyl acyl carrier protein C acyltransferase decarboxylating (EC 2.3.1.179, 2.3.1.180, 2.3.1.41), encoded by Aeromonas_bestiarum_S12_bc12__testmultiplegenomes.RAST.CDS.1885 or Aeromonas_bestiarum_S12_bc12__testmultiplegenomes.RAST.CDS.2149 or Aeromonas_bestiarum_S12_bc12__testmultiplegenomes.RAST.CDS.875 or Aeromonas_bestiarum_S12_bc12__testmultiplegenomes.RAST.CDS.861.
- NADP+ + 3R 3 Hydroxydecanoyl acyl carrier protein ⇌ H+ + NADPH + 3 Oxodecanoyl acyl carrier protein in the cytosol. 3R 3 Hydroxydecanoyl acyl carrier protein NADP plus oxidoreductase (EC 1.1.1.100, 2.3.1.85, 2.3.1.86), encoded by Aeromonas_bestiarum_S12_bc12__testmultiplegenomes.RAST.CDS.877 or Aeromonas_bestiarum_S12_bc12__testmultiplegenomes.RAST.CDS.2151.
- Acetyl-CoA + ACP ⇌ CoA + Acetyl-ACP in the cytosol. acetyl CoA acyl carrier protein S acetyltransferase (EC 2.3.1.179, 2.3.1.180, 2.3.1.38), encoded by Aeromonas_bestiarum_S12_bc12__testmultiplegenomes.RAST.CDS.863 or Aeromonas_bestiarum_S12_bc12__testmultiplegenomes.RAST.CDS.864 or Aeromonas_bestiarum_S12_bc12__testmultiplegenomes.RAST.CDS.2150.
- Malonyl-[acyl-carrier protein] + Acetyl-ACP → CO2 + Acetoacetyl-ACP + ACP in the cytosol. Acyl acyl carrier protein malonyl acyl carrier protein C acyltransferase decarboxylating (EC 2.3.1.179, 2.3.1.180, 2.3.1.41), encoded by Aeromonas_bestiarum_S12_bc12__testmultiplegenomes.RAST.CDS.1885 or Aeromonas_bestiarum_S12_bc12__testmultiplegenomes.RAST.CDS.878 or Aeromonas_bestiarum_S12_bc12__testmultiplegenomes.RAST.CDS.2149 or Aeromonas_bestiarum_S12_bc12__testmultiplegenomes.RAST.CDS.875 or Aeromonas_bestiarum_S12_bc12__testmultiplegenomes.RAST.CDS.861.
- H+ + CoA + Palmitoyl-ACP (n-C16:0ACP) ⇌ Palmitoyl-CoA (n-C16:0CoA) + ACP in the cytosol. Acyl carrier protein acetyltransferase, encoded by Aeromonas_bestiarum_S12_bc12__testmultiplegenomes.RAST.CDS.2152.
- NADP+ + 3R 3 Hydroxybutanoyl acyl carrier protein ⇌ NADPH + Acetoacetyl-ACP in the cytosol. 3R 3 Hydroxybutanoyl acyl carrier protein NADP plus oxidoreductase (EC 1.1.1.100, 2.3.1.85, 2.3.1.86), encoded by Aeromonas_bestiarum_S12_bc12__testmultiplegenomes.RAST.CDS.877 or Aeromonas_bestiarum_S12_bc12__testmultiplegenomes.RAST.CDS.2151.
- Myristoyl-ACP (n-C14:0ACP) + Malonyl-[acyl-carrier protein] → CO2 + 3 Oxohexadecanoyl acp + ACP in the cytosol. Tetradecanoyl acyl carrier protein malonyl acyl carrier protein C acyltransferase decarboxylating (EC 2.3.1.179, 2.3.1.180, 2.3.1.41), encoded by Aeromonas_bestiarum_S12_bc12__testmultiplegenomes.RAST.CDS.1885 or Aeromonas_bestiarum_S12_bc12__testmultiplegenomes.RAST.CDS.878 or Aeromonas_bestiarum_S12_bc12__testmultiplegenomes.RAST.CDS.2149 or Aeromonas_bestiarum_S12_bc12__testmultiplegenomes.RAST.CDS.875 or Aeromonas_bestiarum_S12_bc12__testmultiplegenomes.RAST.CDS.861.
- NADP+ + 3R 3 Hydroxypalmitoyl acyl carrier protein ⇌ NADPH + 3 Oxohexadecanoyl acp in the cytosol. 3R 3 Hydroxypalmitoyl acyl carrier protein NADP plus oxidoreductase (EC 1.1.1.100, 2.3.1.85, 2.3.1.86), encoded by Aeromonas_bestiarum_S12_bc12__testmultiplegenomes.RAST.CDS.877 or Aeromonas_bestiarum_S12_bc12__testmultiplegenomes.RAST.CDS.2151.
- Dodecanoyl-ACP (n-C12:0ACP) + Malonyl-[acyl-carrier protein] → CO2 + 3 Oxotetradecanoyl acyl carrier protein + ACP in the cytosol. dodecanoyl acyl carrier protein malonyl acyl carrier protein C acyltransferase decarboxylating (EC 2.3.1.179, 2.3.1.180, 2.3.1.41), encoded by Aeromonas_bestiarum_S12_bc12__testmultiplegenomes.RAST.CDS.1885 or Aeromonas_bestiarum_S12_bc12__testmultiplegenomes.RAST.CDS.2149 or Aeromonas_bestiarum_S12_bc12__testmultiplegenomes.RAST.CDS.875 or Aeromonas_bestiarum_S12_bc12__testmultiplegenomes.RAST.CDS.861.
- NADP+ + (R)-3-Hydroxytetradecanoyl-[acyl-carrier protein] ⇌ NADPH + 3 Oxotetradecanoyl acyl carrier protein in the cytosol. 3R 3 Hydroxytetradecanoyl acyl carrier protein NADP plus oxidoreductase (EC 1.1.1.100, 2.3.1.85, 2.3.1.86), encoded by Aeromonas_bestiarum_S12_bc12__testmultiplegenomes.RAST.CDS.2151.
- Butyryl-ACP (n-C4:0ACP) + Malonyl-[acyl-carrier protein] → CO2 + 3 Oxohexanoyl acyl carrier protein + ACP in the cytosol. butyryl acyl carrier protein malonyl acyl carrier protein C acyltransferase decarboxylating (EC 2.3.1.179, 2.3.1.180, 2.3.1.41), encoded by Aeromonas_bestiarum_S12_bc12__testmultiplegenomes.RAST.CDS.1885 or Aeromonas_bestiarum_S12_bc12__testmultiplegenomes.RAST.CDS.878 or Aeromonas_bestiarum_S12_bc12__testmultiplegenomes.RAST.CDS.2149 or Aeromonas_bestiarum_S12_bc12__testmultiplegenomes.RAST.CDS.875 or Aeromonas_bestiarum_S12_bc12__testmultiplegenomes.RAST.CDS.861.
- NADP+ + 3 Hydroxyhexanoyl acp ⇌ NADPH + 3 Oxohexanoyl acyl carrier protein in the cytosol. 3R 3 Hydroxyhexanoyl acyl carrier protein NADP plus oxidoreductase (EC 1.1.1.100, 2.3.1.85, 2.3.1.86), encoded by Aeromonas_bestiarum_S12_bc12__testmultiplegenomes.RAST.CDS.877 or Aeromonas_bestiarum_S12_bc12__testmultiplegenomes.RAST.CDS.2151.
- Decanoyl-ACP (n-C10:0ACP) + Malonyl-[acyl-carrier protein] → CO2 + 3 Oxododecanoyl acyl carrier protein + ACP in the cytosol. Decanoyl acyl carrier protein malonyl acyl carrier protein C acyltransferase decarboxylating (EC 2.3.1.179, 2.3.1.180, 2.3.1.41), encoded by Aeromonas_bestiarum_S12_bc12__testmultiplegenomes.RAST.CDS.1885 or Aeromonas_bestiarum_S12_bc12__testmultiplegenomes.RAST.CDS.2149 or Aeromonas_bestiarum_S12_bc12__testmultiplegenomes.RAST.CDS.875 or Aeromonas_bestiarum_S12_bc12__testmultiplegenomes.RAST.CDS.861.
- NADP+ + 3 Hydroxydodecanoyl acyl carrier protein ⇌ NADPH + 3 Oxododecanoyl acyl carrier protein in the cytosol. 3R 3 Hydroxydodecanoyl acyl carrier protein NADP plus oxidoreductase (EC 1.1.1.100, 2.3.1.85, 2.3.1.86), encoded by Aeromonas_bestiarum_S12_bc12__testmultiplegenomes.RAST.CDS.2151.
- H+ + Hexanoyl-ACP (n-C6:0ACP) + Malonyl-[acyl-carrier protein] → CO2 + 3 Oxooctanoyl acyl carrier protein + ACP in the cytosol. hexanoyl acyl carrier protein malonyl acyl carrier protein C acyltransferase decarboxylating (EC 2.3.1.179, 2.3.1.180, 2.3.1.41), encoded by Aeromonas_bestiarum_S12_bc12__testmultiplegenomes.RAST.CDS.1885 or Aeromonas_bestiarum_S12_bc12__testmultiplegenomes.RAST.CDS.878 or Aeromonas_bestiarum_S12_bc12__testmultiplegenomes.RAST.CDS.2149 or Aeromonas_bestiarum_S12_bc12__testmultiplegenomes.RAST.CDS.875 or Aeromonas_bestiarum_S12_bc12__testmultiplegenomes.RAST.CDS.861.
- NADP+ + 3 Hydroxyoctanoyl acyl carrier protein ⇌ H+ + NADPH + 3 Oxooctanoyl acyl carrier protein in the cytosol. 3R 3 Hydroxyoctanoyl acyl carrier protein NADP plus oxidoreductase (EC 1.1.1.100, 2.3.1.85, 2.3.1.86), encoded by Aeromonas_bestiarum_S12_bc12__testmultiplegenomes.RAST.CDS.877 or Aeromonas_bestiarum_S12_bc12__testmultiplegenomes.RAST.CDS.2151.
- Acetyl-CoA + Malonyl-[acyl-carrier protein] → CO2 + CoA + Acetoacetyl-ACP in the cytosol. FabH (EC 2.3.1.180), encoded by Aeromonas_bestiarum_S12_bc12__testmultiplegenomes.RAST.CDS.3361 or Aeromonas_bestiarum_S12_bc12__testmultiplegenomes.RAST.CDS.2153.
- ATP + CoA + Hexadecanoate (n-C16:0) → H+ + Diphosphate + AMP + Palmitoyl-CoA (n-C16:0CoA) in the cytosol. Palmitate CoA ligase AMP forming (EC 6.2.1.3), encoded by Aeromonas_bestiarum_S12_bc12__testmultiplegenomes.RAST.CDS.3525 or Aeromonas_bestiarum_S12_bc12__testmultiplegenomes.RAST.CDS.1856 or Aeromonas_bestiarum_S12_bc12__testmultiplegenomes.RAST.CDS.2202 or Aeromonas_bestiarum_S12_bc12__testmultiplegenomes.RAST.CDS.3744 or Aeromonas_bestiarum_S12_bc12__testmultiplegenomes.RAST.CDS.1040.
- 3R 3 Hydroxybutanoyl acyl carrier protein ⇌ H2O + But-2-enoyl-[acyl-carrier protein] in the cytosol. 3R 3 Hydroxybutanoyl acyl carrier protein hydro lyase (EC 4.2.1.58), encoded by Aeromonas_bestiarum_S12_bc12__testmultiplegenomes.RAST.CDS.3227 or Aeromonas_bestiarum_S12_bc12__testmultiplegenomes.RAST.CDS.2117.
- 2 H+ + NADH + But-2-enoyl-[acyl-carrier protein] → NAD+ + Butyryl-ACP (n-C4:0ACP) in the cytosol. Butyryl acyl carrier protein malonyl CoA C acyltransferasedecarboxylating oxoacyl and enoyl reducing (EC 1.3.1.9, 2.3.1.86), encoded by Aeromonas_bestiarum_S12_bc12__testmultiplegenomes.RAST.CDS.4377 or Aeromonas_bestiarum_S12_bc12__testmultiplegenomes.RAST.CDS.1698.
- 3 Hydroxyhexanoyl acp ⇌ H2O + Trans Hex 2 enoyl acp in the cytosol. 3R 3 Hydroxybutanoyl acyl carrier protein hydro lyase (EC 2.3.1.85, 2.3.1.86, 4.2.1.58), encoded by Aeromonas_bestiarum_S12_bc12__testmultiplegenomes.RAST.CDS.3227 or Aeromonas_bestiarum_S12_bc12__testmultiplegenomes.RAST.CDS.2117.
- H+ + NADH + Trans Hex 2 enoyl acp → NAD+ + Hexanoyl-ACP (n-C6:0ACP) in the cytosol. Hexanoyl acyl carrier protein malonyl CoA C acyltransferasedecarboxylating oxoacyl and enoyl reducing (EC 1.3.1.9, 2.3.1.86), encoded by Aeromonas_bestiarum_S12_bc12__testmultiplegenomes.RAST.CDS.4377 or Aeromonas_bestiarum_S12_bc12__testmultiplegenomes.RAST.CDS.1698.
- 3 Hydroxydodecanoyl acyl carrier protein ⇌ H2O + Trans Dodec 2 enoyl acyl carrier protein in the cytosol. 3R 3 Hydroxybutanoyl acyl carrier protein hydro lyase (EC 2.3.1.85, 2.3.1.86, 4.2.1.58), encoded by Aeromonas_bestiarum_S12_bc12__testmultiplegenomes.RAST.CDS.3227 or Aeromonas_bestiarum_S12_bc12__testmultiplegenomes.RAST.CDS.2117.
- 2 H+ + NADH + Trans Dodec 2 enoyl acyl carrier protein → NAD+ + Dodecanoyl-ACP (n-C12:0ACP) in the cytosol. Dodecanoyl acyl carrier protein malonyl CoA C acyltransferasedecarboxylating oxoacyl and enoyl reducing (EC 1.3.1.9, 2.3.1.86), encoded by Aeromonas_bestiarum_S12_bc12__testmultiplegenomes.RAST.CDS.4377 or Aeromonas_bestiarum_S12_bc12__testmultiplegenomes.RAST.CDS.1698.
- 3R 3 Hydroxypalmitoyl acyl carrier protein ⇌ H2O + Trans-Hexadec-2-enoyl-[acyl-carrier protein] in the cytosol. 3R 3 Hydroxypalmitoyl acyl carrier protein hydro lyase (EC 2.3.1.85, 2.3.1.86, 4.2.1.61), encoded by Aeromonas_bestiarum_S12_bc12__testmultiplegenomes.RAST.CDS.3227 or Aeromonas_bestiarum_S12_bc12__testmultiplegenomes.RAST.CDS.2117.
- H+ + NADH + Trans-Hexadec-2-enoyl-[acyl-carrier protein] → NAD+ + Palmitoyl-ACP (n-C16:0ACP) in the cytosol. Hexadecanoyl acyl carrier protein malonyl CoA C acyltransferasedecarboxylating oxoacyl and enoyl reducing (EC 1.3.1.9, 2.3.1.86), encoded by Aeromonas_bestiarum_S12_bc12__testmultiplegenomes.RAST.CDS.1698 or Aeromonas_bestiarum_S12_bc12__testmultiplegenomes.RAST.CDS.4377.
- 3R 3 Hydroxydecanoyl acyl carrier protein ⇌ H2O + H+ + Trans Dec 2 enoyl acyl carrier protein in the cytosol. 3R 3 Hydroxybutanoyl acyl carrier protein hydro lyase (EC 2.3.1.85, 2.3.1.86, 4.2.1.58), encoded by Aeromonas_bestiarum_S12_bc12__testmultiplegenomes.RAST.CDS.2117.
- 2 H+ + NADH + Trans Dec 2 enoyl acyl carrier protein → NAD+ + Decanoyl-ACP (n-C10:0ACP) in the cytosol. Decanoyl acyl carrier protein malonyl CoA C acyltransferasedecarboxylating oxoacyl and enoyl reducing (EC 1.3.1.9, 2.3.1.86), encoded by Aeromonas_bestiarum_S12_bc12__testmultiplegenomes.RAST.CDS.1698 or Aeromonas_bestiarum_S12_bc12__testmultiplegenomes.RAST.CDS.4377.
- Trans Dec 2 enoyl acyl carrier protein ⇌ cis-3-Decenoyl-[acyl-carrier protein] in the cytosol. decenoyl acyl carrier protein delta2 trans delta3 cis isomerase (EC 5.3.3.14), encoded by Aeromonas_bestiarum_S12_bc12__testmultiplegenomes.RAST.CDS.2117 or Aeromonas_bestiarum_S12_bc12__testmultiplegenomes.RAST.CDS.2117.
- 3 Hydroxyoctanoyl acyl carrier protein ⇌ H2O + Trans Oct 2 enoyl acp in the cytosol. 3R 3 Hydroxybutanoyl acyl carrier protein hydro lyase (EC 2.3.1.85, 2.3.1.86, 4.2.1.58), encoded by Aeromonas_bestiarum_S12_bc12__testmultiplegenomes.RAST.CDS.3227 or Aeromonas_bestiarum_S12_bc12__testmultiplegenomes.RAST.CDS.2117.
- H+ + NADH + Trans Oct 2 enoyl acp → NAD+ + Octanoyl-ACP (n-C8:0ACP) in the cytosol. Octanoyl acyl carrier protein malonyl CoA C acyltransferasedecarboxylating oxoacyl and enoyl reducing (EC 1.3.1.9, 2.3.1.86), encoded by Aeromonas_bestiarum_S12_bc12__testmultiplegenomes.RAST.CDS.1698 or Aeromonas_bestiarum_S12_bc12__testmultiplegenomes.RAST.CDS.4377.
- (R)-3-Hydroxytetradecanoyl-[acyl-carrier protein] ⇌ H2O + Trans-Tetradec-2-enoyl-[acyl-carrier protein] in the cytosol. 3R 3 Hydroxypalmitoyl acyl carrier protein hydro lyase (EC 2.3.1.85, 2.3.1.86, 4.2.1.59), encoded by Aeromonas_bestiarum_S12_bc12__testmultiplegenomes.RAST.CDS.2117.
- 2 H+ + NADH + Trans-Tetradec-2-enoyl-[acyl-carrier protein] → NAD+ + Myristoyl-ACP (n-C14:0ACP) in the cytosol. Tetradecanoyl acyl carrier protein malonyl CoA C acyltransferasedecarboxylating oxoacyl and enoyl reducing (EC 1.3.1.9, 2.3.1.86), encoded by Aeromonas_bestiarum_S12_bc12__testmultiplegenomes.RAST.CDS.1698 or Aeromonas_bestiarum_S12_bc12__testmultiplegenomes.RAST.CDS.4377.